Myo-inositol biosynthesis in Triticum aestivum

Class: Polyol metabolism. Proteins placed by automatic annotation (unreviewed entries).

Sub-pathway: myo-inositol from D-glucose 6-phosphate
Step 1 of 2: inositol-3-phosphate synthase (EC 5.5.1.4). Genes: MIPS2 (G8HMZ0), LOC123098428 (M9XC30), LOC100820701 (M9XEK1), TraesCS1A02G134900 (A0A3B5XYF5), LOC123093156 (A0A3B6IUE5)
  D-glucose 6-phosphate = 1D-myo-inositol 3-phosphate [RHEA:10716]
Step 2 of 2: inositol-phosphate phosphatase (EC 3.1.3.25). Genes: C4IXS2, C4IXS3, TraesCS4A02G163700 (A0A3B6HW24), LOC123097129 (A0A3B6JGG4), LOC123132624 (A0A3B6NNK4), LOC123136657 (A0A3B6PJN6), LOC123144155 (A0A3B6QCS8)
  a myo-inositol phosphate + H2O = myo-inositol + phosphate [RHEA:24056]

Not placed at a step:
Other members. Genes: LOC100415843 (A0A3B6IQK8)
